Glutathione biosynthesis in Blastomyces parvus

Class: Sulfur metabolism. Proteins placed by automatic annotation (unreviewed entries).

Sub-pathway: glutathione from L-cysteine and L-glutamate
Step 1 of 2: glutamate--cysteine ligase (EC 6.3.2.2). Genes: GX51_00548 (A0A2B7XKY4)
  L-cysteine + L-glutamate + ATP = gamma-L-glutamyl-L-cysteine + ADP + phosphate + H(+) [RHEA:13285]
Step 2 of 2: glutathione synthase (EC 6.3.2.3). Genes: GX51_01119 (A0A2B7XI61)
  gamma-L-glutamyl-L-cysteine + glycine + ATP = glutathione + ADP + phosphate + H(+) [RHEA:13557]

Not placed at a step:
Other members. Genes: GX51_00586 (A0A2B7XL21)
